4-aminobutanoate degradation in Glarea lozoyensis ATCC 20868

Class: Amino-acid degradation. Proteins placed by automatic annotation (unreviewed entries).

Member: succinate-semialdehyde dehydrogenase (NAD(+)) (EC 1.2.1.24); succinate-semialdehyde dehydrogenase [NAD(P)(+)] (EC 1.2.1.16); succinate-semialdehyde dehydrogenase (NADP(+)) (EC 1.2.1.79). Genes: GLAREA_04277 (S3D5W9)
  succinate semialdehyde + NAD(+) + H2O = succinate + NADH + 2 H(+) [RHEA:13217]
  succinate semialdehyde + NADP(+) + H2O = succinate + NADPH + 2 H(+) [RHEA:13213]
